LPS core biosynthesis in Shinella kummerowiae

Class: Bacterial outer membrane biogenesis. Proteins placed by automatic annotation (unreviewed entries).

Member: lipid IVA 3-deoxy-D-manno-octulosonic acid transferase (EC 2.4.99.12). Genes: GR138_23505 (A0A6N8SHL8)
  lipid IVA (E. coli) + CMP-3-deoxy-beta-D-manno-octulosonate = alpha-Kdo-(2->6)-lipid IVA (E. coli) + CMP + H(+) [RHEA:28066]
